Eucgr.A01184 targets
Eucalyptus grandis, PlantRegMap

Method: promoter scan with the factor's binding motif, no further support

Genes with the motif in their promoter (813):
Eucgr.A00095, Eucgr.A00286, Eucgr.A00434, Eucgr.A00496, Eucgr.A00506, Eucgr.A00642, Eucgr.A00742, Eucgr.A00758, Eucgr.A00773, Eucgr.A00776, Eucgr.A00789, Eucgr.A00900, Eucgr.A00982, Eucgr.A01108, Eucgr.A01135, Eucgr.A01162, Eucgr.A01207, Eucgr.A01208, Eucgr.A01303, Eucgr.A01405, Eucgr.A01533, Eucgr.A01599, Eucgr.A01627, Eucgr.A01665, Eucgr.A01667,
Eucgr.A01668, Eucgr.A01694, Eucgr.A01741, Eucgr.A01790, Eucgr.A01813, Eucgr.A01925, Eucgr.A02018, Eucgr.A02023, Eucgr.A02093, Eucgr.A02105, Eucgr.A02110, Eucgr.A02118, Eucgr.A02151, Eucgr.A02242, Eucgr.A02266, Eucgr.A02268, Eucgr.A02292, Eucgr.A02294, Eucgr.A02354, Eucgr.A02392, Eucgr.A02408, Eucgr.A02779, Eucgr.A02802, Eucgr.A02849, Eucgr.A02929,
Eucgr.A02957, Eucgr.A02995, Eucgr.B00036, Eucgr.B00037, Eucgr.B00062, Eucgr.B00151, Eucgr.B00200, Eucgr.B00213, Eucgr.B00227, Eucgr.B00253, Eucgr.B00302, Eucgr.B00354, Eucgr.B00365, Eucgr.B00415, Eucgr.B00454, Eucgr.B00455, Eucgr.B00462, Eucgr.B00463, Eucgr.B00511, Eucgr.B00512, Eucgr.B00620, Eucgr.B00641, Eucgr.B00687, Eucgr.B00924, Eucgr.B01017,
Eucgr.B01059, Eucgr.B01102, Eucgr.B01184, Eucgr.B01185, Eucgr.B01229, Eucgr.B01312, Eucgr.B01334, Eucgr.B01418, Eucgr.B01459, Eucgr.B01479, Eucgr.B01514, Eucgr.B01534, Eucgr.B01566, Eucgr.B01589, Eucgr.B01695, Eucgr.B01816, Eucgr.B01823, Eucgr.B01911, Eucgr.B02081, Eucgr.B02117, Eucgr.B02133, Eucgr.B02195, Eucgr.B02266, Eucgr.B02273, Eucgr.B02313,
Eucgr.B02375, Eucgr.B02434, Eucgr.B02462, Eucgr.B02521, Eucgr.B02604, Eucgr.B02615, Eucgr.B02685, Eucgr.B02778, Eucgr.B02825, Eucgr.B02828, Eucgr.B02897, Eucgr.B02899, Eucgr.B03079, Eucgr.B03116, Eucgr.B03166, Eucgr.B03185, Eucgr.B03194, Eucgr.B03258, Eucgr.B03262, Eucgr.B03265, Eucgr.B03288, Eucgr.B03386, Eucgr.B03549, Eucgr.B03833, Eucgr.B03848,
Eucgr.B03959, Eucgr.B03969, Eucgr.C00057, Eucgr.C00083, Eucgr.C00203, Eucgr.C00365, Eucgr.C00513, Eucgr.C00544, Eucgr.C00586, Eucgr.C00595, Eucgr.C00620, Eucgr.C00621, Eucgr.C00625, Eucgr.C00628, Eucgr.C00655, Eucgr.C00659, Eucgr.C00687, Eucgr.C00805, Eucgr.C00869, Eucgr.C00876, Eucgr.C00878, Eucgr.C00950, Eucgr.C00992, Eucgr.C01080, Eucgr.C01093,
Eucgr.C01144, Eucgr.C01165, Eucgr.C01183, Eucgr.C01279, Eucgr.C01322, Eucgr.C01450, Eucgr.C01459, Eucgr.C01469, Eucgr.C01476, Eucgr.C01480, Eucgr.C01491, Eucgr.C01507, Eucgr.C01519, Eucgr.C01596, Eucgr.C01602, Eucgr.C01667, Eucgr.C01704, Eucgr.C01728, Eucgr.C01814, Eucgr.C01815, Eucgr.C01908, Eucgr.C02186, Eucgr.C02385, Eucgr.C02390, Eucgr.C02508,
Eucgr.C02511, Eucgr.C02516, Eucgr.C02517, Eucgr.C02591, Eucgr.C02596, Eucgr.C02607, Eucgr.C02679, Eucgr.C02701, Eucgr.C02736, Eucgr.C02783, Eucgr.C02804, Eucgr.C02862, Eucgr.C02873, Eucgr.C03044, Eucgr.C03046, Eucgr.C03173, Eucgr.C03207, Eucgr.C03278, Eucgr.C03337, Eucgr.C03347, Eucgr.C03352, Eucgr.C03354, Eucgr.C03360, Eucgr.C03421, Eucgr.C03486,
Eucgr.C03507, Eucgr.C03513, Eucgr.C03521, Eucgr.C03535, Eucgr.C03536, Eucgr.C03537, Eucgr.C03559, Eucgr.C03610, Eucgr.C03663, Eucgr.C03728, Eucgr.C03782, Eucgr.C03858, Eucgr.C03859, Eucgr.C03946, Eucgr.C04024, Eucgr.C04034, Eucgr.C04089, Eucgr.C04215, Eucgr.C04368, Eucgr.D00091, Eucgr.D00116, Eucgr.D00310, Eucgr.D00319, Eucgr.D00468, Eucgr.D00590,
Eucgr.D00611, Eucgr.D00712, Eucgr.D00768, Eucgr.D00815, Eucgr.D00884, Eucgr.D00972, Eucgr.D00977, Eucgr.D01239, Eucgr.D01263, Eucgr.D01320, Eucgr.D01349, Eucgr.D01441, Eucgr.D01657, Eucgr.D01684, Eucgr.D01772, Eucgr.D01875, Eucgr.D01905, Eucgr.D01961, Eucgr.D02161, Eucgr.D02168, Eucgr.D02207, Eucgr.D02236, Eucgr.D02331, Eucgr.D02362, Eucgr.D02589,
Eucgr.D02629, Eucgr.E00085, Eucgr.E00101, Eucgr.E00223, Eucgr.E00267, Eucgr.E00277, Eucgr.E00298, Eucgr.E00531, Eucgr.E00536, Eucgr.E00544, Eucgr.E00641, Eucgr.E00787, Eucgr.E00791, Eucgr.E00792, Eucgr.E01004, Eucgr.E01012, Eucgr.E01023, Eucgr.E01180, Eucgr.E01189, Eucgr.E01199, Eucgr.E01249, Eucgr.E01416, Eucgr.E01422, Eucgr.E01595, Eucgr.E01664,
Eucgr.E01708, Eucgr.E01732, Eucgr.E01789, Eucgr.E01860, Eucgr.E01869, Eucgr.E01932, Eucgr.E01970, Eucgr.E02062, Eucgr.E02152, Eucgr.E02353, Eucgr.E02417, Eucgr.E02431, Eucgr.E02472, Eucgr.E02507, Eucgr.E02528, Eucgr.E02647, Eucgr.E02667, Eucgr.E02713, Eucgr.E02774, Eucgr.E02852, Eucgr.E02950, Eucgr.E02968, Eucgr.E02981, Eucgr.E02986, Eucgr.E03210,
Eucgr.E03257, Eucgr.E03258, Eucgr.E03325, Eucgr.E03338, Eucgr.E03509, Eucgr.E03514, Eucgr.E03533, Eucgr.E03593, Eucgr.E03596, Eucgr.E03639, Eucgr.E03648, Eucgr.E03762, Eucgr.E03841, Eucgr.E03880, Eucgr.E03993, Eucgr.E03996, Eucgr.E04064, Eucgr.E04150, Eucgr.E04151, Eucgr.E04172, Eucgr.E04370, Eucgr.F00186, Eucgr.F00277, Eucgr.F00396, Eucgr.F00440,
Eucgr.F00462, Eucgr.F00554, Eucgr.F00571, Eucgr.F00653, Eucgr.F00699, Eucgr.F00777, Eucgr.F00851, Eucgr.F00888, Eucgr.F01008, Eucgr.F01159, Eucgr.F01188, Eucgr.F01206, Eucgr.F01308, Eucgr.F01314, Eucgr.F01357, Eucgr.F01371, Eucgr.F01520, Eucgr.F01566, Eucgr.F01593, Eucgr.F01621, Eucgr.F01661, Eucgr.F01691, Eucgr.F01789, Eucgr.F01823, Eucgr.F01888,
Eucgr.F02033, Eucgr.F02054, Eucgr.F02146, Eucgr.F02150, Eucgr.F02183, Eucgr.F02243, Eucgr.F02287, Eucgr.F02289, Eucgr.F02291, Eucgr.F02292, Eucgr.F02352, Eucgr.F02389, Eucgr.F02481, Eucgr.F02626, Eucgr.F02711, Eucgr.F02719, Eucgr.F02745, Eucgr.F02866, Eucgr.F02877, Eucgr.F02900, Eucgr.F02973, Eucgr.F02996, Eucgr.F03036, Eucgr.F03097, Eucgr.F03135,
Eucgr.F03136, Eucgr.F03145, Eucgr.F03159, Eucgr.F03230, Eucgr.F03235, Eucgr.F03241, Eucgr.F03256, Eucgr.F03282, Eucgr.F03307, Eucgr.F03311, Eucgr.F03319, Eucgr.F03331, Eucgr.F03369, Eucgr.F03467, Eucgr.F03479, Eucgr.F03517, Eucgr.F03557, Eucgr.F03592, Eucgr.F03683, Eucgr.F03716, Eucgr.F03739, Eucgr.F03851, Eucgr.F03873, Eucgr.F03972, Eucgr.F04039,
Eucgr.F04043, Eucgr.F04049, Eucgr.F04123, Eucgr.F04156, Eucgr.F04174, Eucgr.F04188, Eucgr.F04195, Eucgr.F04206, Eucgr.F04238, Eucgr.F04298, Eucgr.F04378, Eucgr.F04459, Eucgr.F04489, Eucgr.G00163, Eucgr.G00330, Eucgr.G00342, Eucgr.G00491, Eucgr.G00510, Eucgr.G00511, Eucgr.G00524, Eucgr.G00583, Eucgr.G00639, Eucgr.G00707, Eucgr.G00714, Eucgr.G00735,
Eucgr.G00750, Eucgr.G01138, Eucgr.G01254, Eucgr.G01420, Eucgr.G01494, Eucgr.G01509, Eucgr.G01520, Eucgr.G01521, Eucgr.G01523, Eucgr.G01524, Eucgr.G01526, Eucgr.G01528, Eucgr.G01529, Eucgr.G01530, Eucgr.G01531, Eucgr.G01532, Eucgr.G01582, Eucgr.G01590, Eucgr.G01595, Eucgr.G01606, Eucgr.G01690, Eucgr.G01706, Eucgr.G01742, Eucgr.G01821, Eucgr.G01876,
Eucgr.G01880, Eucgr.G01907, Eucgr.G01916, Eucgr.G01939, Eucgr.G01957, Eucgr.G01982, Eucgr.G02076, Eucgr.G02143, Eucgr.G02154, Eucgr.G02310, Eucgr.G02318, Eucgr.G02383, Eucgr.G02468, Eucgr.G02544, Eucgr.G02571, Eucgr.G02581, Eucgr.G02662, Eucgr.G02787, Eucgr.G02875, Eucgr.G02926, Eucgr.G02970, Eucgr.G03007, Eucgr.G03062, Eucgr.G03078, Eucgr.G03124,
Eucgr.G03125, Eucgr.G03147, Eucgr.G03212, Eucgr.G03335, Eucgr.G03371, Eucgr.G03388, Eucgr.H00012, Eucgr.H00081, Eucgr.H00089, Eucgr.H00101, Eucgr.H00260, Eucgr.H00310, Eucgr.H00490, Eucgr.H00496, Eucgr.H00515, Eucgr.H00521, Eucgr.H00754, Eucgr.H00802, Eucgr.H00810, Eucgr.H00817, Eucgr.H00939, Eucgr.H00996, Eucgr.H01016, Eucgr.H01026, Eucgr.H01103,
Eucgr.H01191, Eucgr.H01247, Eucgr.H01289, Eucgr.H01295, Eucgr.H01337, Eucgr.H01379, Eucgr.H01394, Eucgr.H01493, Eucgr.H01519, Eucgr.H01652, Eucgr.H01662, Eucgr.H01700, Eucgr.H01877, Eucgr.H01918, Eucgr.H01928, Eucgr.H01934, Eucgr.H01954, Eucgr.H01958, Eucgr.H02010, Eucgr.H02093, Eucgr.H02206, Eucgr.H02280, Eucgr.H02328, Eucgr.H02409, Eucgr.H02416,
Eucgr.H02545, Eucgr.H02555, Eucgr.H02563, Eucgr.H02568, Eucgr.H02616, Eucgr.H02814, Eucgr.H02835, Eucgr.H02992, Eucgr.H03124, Eucgr.H03206, Eucgr.H03232, Eucgr.H03267, Eucgr.H03332, Eucgr.H03364, Eucgr.H03388, Eucgr.H03419, Eucgr.H03435, Eucgr.H03469, Eucgr.H03471, Eucgr.H03480, Eucgr.H03482, Eucgr.H03496, Eucgr.H03515, Eucgr.H03563, Eucgr.H03609,
Eucgr.H03636, Eucgr.H03782, Eucgr.H03920, Eucgr.H03924, Eucgr.H03926, Eucgr.H04032, Eucgr.H04050, Eucgr.H04070, Eucgr.H04210, Eucgr.H04255, Eucgr.H04296, Eucgr.H04338, Eucgr.H04606, Eucgr.H04617, Eucgr.H04704, Eucgr.H04783, Eucgr.H04871, Eucgr.H04959, Eucgr.H05004, Eucgr.H05014, Eucgr.H05031, Eucgr.H05077, Eucgr.H05137, Eucgr.H05144, Eucgr.I00046,
Eucgr.I00070, Eucgr.I00233, Eucgr.I00235, Eucgr.I00367, Eucgr.I00406, Eucgr.I00496, Eucgr.I00715, Eucgr.I00778, Eucgr.I00793, Eucgr.I00798, Eucgr.I00799, Eucgr.I00844, Eucgr.I00879, Eucgr.I00930, Eucgr.I00985, Eucgr.I01000, Eucgr.I01008, Eucgr.I01013, Eucgr.I01014, Eucgr.I01078, Eucgr.I01117, Eucgr.I01273, Eucgr.I01295, Eucgr.I01353, Eucgr.I01373,
Eucgr.I01374, Eucgr.I01418, Eucgr.I01459, Eucgr.I01526, Eucgr.I01537, Eucgr.I01765, Eucgr.I01819, Eucgr.I01829, Eucgr.I01860, Eucgr.I01861, Eucgr.I02069, Eucgr.I02135, Eucgr.I02308, Eucgr.I02381, Eucgr.I02423, Eucgr.I02460, Eucgr.I02505, Eucgr.I02508, Eucgr.I02712, Eucgr.I02731, Eucgr.I02747, Eucgr.I02784, Eucgr.I02799, Eucgr.I02801, Eucgr.J00003,
Eucgr.J00174, Eucgr.J00256, Eucgr.J00272, Eucgr.J00372, Eucgr.J00390, Eucgr.J00449, Eucgr.J00451, Eucgr.J00454, Eucgr.J00465, Eucgr.J00494, Eucgr.J00543, Eucgr.J00602, Eucgr.J00683, Eucgr.J00815, Eucgr.J00835, Eucgr.J00840, Eucgr.J00851, Eucgr.J00860, Eucgr.J00951, Eucgr.J01025, Eucgr.J01110, Eucgr.J01162, Eucgr.J01203, Eucgr.J01360, Eucgr.J01429,
Eucgr.J01516, Eucgr.J01685, Eucgr.J01695, Eucgr.J01702, Eucgr.J01745, Eucgr.J01747, Eucgr.J01850, Eucgr.J01894, Eucgr.J01944, Eucgr.J01945, Eucgr.J01949, Eucgr.J01950, Eucgr.J02000, Eucgr.J02035, Eucgr.J02051, Eucgr.J02053, Eucgr.J02111, Eucgr.J02261, Eucgr.J02301, Eucgr.J02325, Eucgr.J02446, Eucgr.J02487, Eucgr.J02500, Eucgr.J02607, Eucgr.J02609,
Eucgr.J02635, Eucgr.J02640, Eucgr.J02693, Eucgr.J02891, Eucgr.J02895, Eucgr.J02898, Eucgr.J02927, Eucgr.J03039, Eucgr.J03087, Eucgr.J03137, Eucgr.K00011, Eucgr.K00013, Eucgr.K00036, Eucgr.K00107, Eucgr.K00182, Eucgr.K00194, Eucgr.K00200, Eucgr.K00202, Eucgr.K00226, Eucgr.K00276, Eucgr.K00414, Eucgr.K00566, Eucgr.K00618, Eucgr.K00671, Eucgr.K00681,
Eucgr.K00768, Eucgr.K00810, Eucgr.K00845, Eucgr.K00961, Eucgr.K00979, Eucgr.K01083, Eucgr.K01169, Eucgr.K01181, Eucgr.K01243, Eucgr.K01255, Eucgr.K01337, Eucgr.K01341, Eucgr.K01344, Eucgr.K01354, Eucgr.K01361, Eucgr.K01401, Eucgr.K01419, Eucgr.K01426, Eucgr.K01441, Eucgr.K01443, Eucgr.K01444, Eucgr.K01450, Eucgr.K01452, Eucgr.K01494, Eucgr.K01580,
Eucgr.K01634, Eucgr.K01635, Eucgr.K01704, Eucgr.K01724, Eucgr.K01737, Eucgr.K01781, Eucgr.K01869, Eucgr.K01894, Eucgr.K01919, Eucgr.K01938, Eucgr.K01973, Eucgr.K02031, Eucgr.K02085, Eucgr.K02101, Eucgr.K02109, Eucgr.K02114, Eucgr.K02193, Eucgr.K02260, Eucgr.K02261, Eucgr.K02318, Eucgr.K02450, Eucgr.K02481, Eucgr.K02501, Eucgr.K02524, Eucgr.K02544,
Eucgr.K02588, Eucgr.K02595, Eucgr.K02714, Eucgr.K02774, Eucgr.K02775, Eucgr.K02780, Eucgr.K02789, Eucgr.K02790, Eucgr.K02796, Eucgr.K02854, Eucgr.K02897, Eucgr.K02932, Eucgr.K02953, Eucgr.K02962, Eucgr.K02971, Eucgr.K02987, Eucgr.K03059, Eucgr.K03136, Eucgr.K03161, Eucgr.K03296, Eucgr.K03378, Eucgr.K03379, Eucgr.K03390, Eucgr.K03505, Eucgr.K03509,
Eucgr.K03521, Eucgr.K03545, Eucgr.K03564, Eucgr.K03588, Eucgr.L00002, Eucgr.L00075, Eucgr.L00102, Eucgr.L00517, Eucgr.L00724, Eucgr.L01084, Eucgr.L01331, Eucgr.L01521, Eucgr.L01556, Eucgr.L01574, Eucgr.L01635, Eucgr.L01806, Eucgr.L01904, Eucgr.L02485, Eucgr.L02515, Eucgr.L02648, Eucgr.L02651, Eucgr.L02665, Eucgr.L02699, Eucgr.L02704, Eucgr.L02740,
Eucgr.L02888, Eucgr.L02917, Eucgr.L02951, Eucgr.L03054, Eucgr.L03294, Eucgr.L03303, Eucgr.L03415, Eucgr.L03417, Eucgr.L03445, Eucgr.L03529, Eucgr.L03541, Eucgr.L03668, Eucgr.L03718
